Organism: Sinocyclocheilus grahami. Proteins placed by automatic annotation (unreviewed entries).

Sub-pathway: N-acetyl-alpha-D-glucosamine 1-phosphate from alpha-D-glucosamine 6-phosphate (route I)
Step 1 of 2: glucosamine-phosphate N-acetyltransferase (EC 2.3.1.4). Genes: gnpnat1 (A0A672PHN9), LOC107564993 (A0A672Q599)
  D-glucosamine 6-phosphate + acetyl-CoA = N-acetyl-D-glucosamine 6-phosphate + CoA + H(+) [RHEA:10292]
Step 2 of 2: phosphoacetylglucosamine mutase (EC 5.4.2.3). Genes: LOC107579473 (A0A672PXX9), LOC107583966 (A0A672S133)
  N-acetyl-alpha-D-glucosamine 1-phosphate = N-acetyl-D-glucosamine 6-phosphate [RHEA:23804]

Sub-pathway: alpha-D-glucosamine 6-phosphate from D-fructose 6-phosphate
Step 1 of 1: glutamine--fructose-6-phosphate transaminase (isomerizing) (EC 2.6.1.16). Genes: LOC107566211 (A0A672LC34), LOC107590059 (A0A672LQZ7)
  D-fructose 6-phosphate + L-glutamine = D-glucosamine 6-phosphate + L-glutamate [RHEA:13237]

Pathway: UDP-N-acetyl-alpha-D-glucosamine biosynthesis (nucleotide-sugar biosynthesis) in Sinocyclocheilus grahami.
